MapMan bin: 12 > 3 > 5 > 1 > 10
Species: Solanum tuberosum
Database: MapMan bin assignment (Mercator4 v7, UniTato)
Identifier: 12.3.5.1.10
Parent bin: Cell division > meiotic recombination > meiotic crossover > class-I/ZMM crossover pathway
Child terms with annotated genes: 12 > 3 > 5 > 1 > 10 > 1 (1); 12 > 3 > 5 > 1 > 10 > 2 (2); 12 > 3 > 5 > 1 > 10 > 3 (3)

12 > 3 > 5 > 1 > 10 > 1 (1):
- Soltu.DM.07G026720

12 > 3 > 5 > 1 > 10 > 2 (2):
- PGSC0003DMG402008641
- Soltu.DM.03G010360

12 > 3 > 5 > 1 > 10 > 3 (3):
Soltu.DM.01G019900, Soltu.DM.12G001630, Soltu.DM.01G019910
